L-tryptophan degradation via pyruvate pathway in Vibrio fortis

Class: Amino-acid degradation. Proteins placed by automatic annotation (unreviewed entries).

Sub-pathway: indole and pyruvate from L-tryptophan
Step 1 of 1: tryptophanase (EC 4.1.99.1). Genes: tnaA (VFDL14_20890, A0A066UJV6)
  L-tryptophan + H2O = indole + pyruvate + NH4(+) [RHEA:19553]
